# Vesicle trafficking > post-Golgi trafficking > clathrin coated vesicle (CCV) machinery > AP-4 vacuole cargo adaptor complex > large subunit beta (AP4B)

Organism: Setaria italica
Source: MapMan bin assignment (PLAZA 5.0)

Genes assigned to this bin (1):
- Seita.5G233700

Identifier: 22.3.1.5.2
Parent bin: Vesicle trafficking > post-Golgi trafficking > clathrin coated vesicle (CCV) machinery > AP-4 vacuole cargo adaptor complex
